Protein biosynthesis > organelle machinery > plastidial ribosome > large ribosomal subunit proteome
Cardamine hirsuta, MapMan bin assignment (PLAZA 5.0)

Identifier: 17.7.2.1
Parent bin: Protein biosynthesis > organelle machinery > plastidial ribosome
Child terms with annotated genes: Protein biosynthesis > organelle machinery > plastidial ribosome > large ribosomal subunit proteome > component psRPL1 (1); Protein biosynthesis > organelle machinery > plastidial ribosome > large ribosomal subunit proteome > component psRPL12 (2); Protein biosynthesis > organelle machinery > plastidial ribosome > large ribosomal subunit proteome > component psRPL13 (1); Protein biosynthesis > organelle machinery > plastidial ribosome > large ribosomal subunit proteome > component psRPL14 (1); Protein biosynthesis > organelle machinery > plastidial ribosome > large ribosomal subunit proteome > component psRPL15 (1); Protein biosynthesis > organelle machinery > plastidial ribosome > large ribosomal subunit proteome > component psRPL17 (1); Protein biosynthesis > organelle machinery > plastidial ribosome > large ribosomal subunit proteome > component psRPL18 (1); Protein biosynthesis > organelle machinery > plastidial ribosome > large ribosomal subunit proteome > component psRPL19 (2); Protein biosynthesis > organelle machinery > plastidial ribosome > large ribosomal subunit proteome > component psRPL20 (1); Protein biosynthesis > organelle machinery > plastidial ribosome > large ribosomal subunit proteome > component psRPL21 (1); Protein biosynthesis > organelle machinery > plastidial ribosome > large ribosomal subunit proteome > component psRPL23 (2); Protein biosynthesis > organelle machinery > plastidial ribosome > large ribosomal subunit proteome > component psRPL24 (1); Protein biosynthesis > organelle machinery > plastidial ribosome > large ribosomal subunit proteome > component psRPL27 (1); Protein biosynthesis > organelle machinery > plastidial ribosome > large ribosomal subunit proteome > component psRPL28 (1); Protein biosynthesis > organelle machinery > plastidial ribosome > large ribosomal subunit proteome > component psRPL29 (1); Protein biosynthesis > organelle machinery > plastidial ribosome > large ribosomal subunit proteome > component psRPL31 (1); Protein biosynthesis > organelle machinery > plastidial ribosome > large ribosomal subunit proteome > component psRPL32 (1); Protein biosynthesis > organelle machinery > plastidial ribosome > large ribosomal subunit proteome > component psRPL33 (1); Protein biosynthesis > organelle machinery > plastidial ribosome > large ribosomal subunit proteome > component psRPL34 (2); Protein biosynthesis > organelle machinery > plastidial ribosome > large ribosomal subunit proteome > component psRPL3 (1); Protein biosynthesis > organelle machinery > plastidial ribosome > large ribosomal subunit proteome > component psRPL35 (1); Protein biosynthesis > organelle machinery > plastidial ribosome > large ribosomal subunit proteome > component psRPL36 (1); Protein biosynthesis > organelle machinery > plastidial ribosome > large ribosomal subunit proteome > component psPSRP5 (1); Protein biosynthesis > organelle machinery > plastidial ribosome > large ribosomal subunit proteome > component psPSRP6 (1); Protein biosynthesis > organelle machinery > plastidial ribosome > large ribosomal subunit proteome > component psRPL4 (1); Protein biosynthesis > organelle machinery > plastidial ribosome > large ribosomal subunit proteome > component psRPL5 (1); Protein biosynthesis > organelle machinery > plastidial ribosome > large ribosomal subunit proteome > component psRPL6 (1); Protein biosynthesis > organelle machinery > plastidial ribosome > large ribosomal subunit proteome > component psRPL9 (1); Protein biosynthesis > organelle machinery > plastidial ribosome > large ribosomal subunit proteome > component psRPL10 or mtRPL10 (2); Protein biosynthesis > organelle machinery > plastidial ribosome > large ribosomal subunit proteome > component psRPL11 (2)

Protein biosynthesis > organelle machinery > plastidial ribosome > large ribosomal subunit proteome > component psRPL1 (1):
- CARHR291480

Protein biosynthesis > organelle machinery > plastidial ribosome > large ribosomal subunit proteome > component psRPL12 (2):
CARHR149320, CARHR149300

Protein biosynthesis > organelle machinery > plastidial ribosome > large ribosomal subunit proteome > component psRPL13 (1):
CARHR072150

Protein biosynthesis > organelle machinery > plastidial ribosome > large ribosomal subunit proteome > component psRPL14 (1):
CARHR282260

Protein biosynthesis > organelle machinery > plastidial ribosome > large ribosomal subunit proteome > component psRPL15 (1):
CARHR146910

Protein biosynthesis > organelle machinery > plastidial ribosome > large ribosomal subunit proteome > component psRPL17 (1):
- CARHR164110

Protein biosynthesis > organelle machinery > plastidial ribosome > large ribosomal subunit proteome > component psRPL18 (1):
- CARHR037960

Protein biosynthesis > organelle machinery > plastidial ribosome > large ribosomal subunit proteome > component psRPL19 (2):
CARHR174170, CARHR224260

Protein biosynthesis > organelle machinery > plastidial ribosome > large ribosomal subunit proteome > component psRPL20 (1):
CARHR282170

Protein biosynthesis > organelle machinery > plastidial ribosome > large ribosomal subunit proteome > component psRPL21 (1):
- CARHR034470

Protein biosynthesis > organelle machinery > plastidial ribosome > large ribosomal subunit proteome > component psRPL23 (2):
CARHR282300, CARHR282570

Protein biosynthesis > organelle machinery > plastidial ribosome > large ribosomal subunit proteome > component psRPL24 (1):
- CARHR267890

Protein biosynthesis > organelle machinery > plastidial ribosome > large ribosomal subunit proteome > component psRPL27 (1):
- CARHR213430

Protein biosynthesis > organelle machinery > plastidial ribosome > large ribosomal subunit proteome > component psRPL28 (1):
- CARHR127460

Protein biosynthesis > organelle machinery > plastidial ribosome > large ribosomal subunit proteome > component psRPL29 (1):
CARHR279150

Protein biosynthesis > organelle machinery > plastidial ribosome > large ribosomal subunit proteome > component psRPL31 (1):
- CARHR068700

Protein biosynthesis > organelle machinery > plastidial ribosome > large ribosomal subunit proteome > component psRPL32 (1):
CARHR282410

Protein biosynthesis > organelle machinery > plastidial ribosome > large ribosomal subunit proteome > component psRPL33 (1):
- CARHR282150

Protein biosynthesis > organelle machinery > plastidial ribosome > large ribosomal subunit proteome > component psRPL34 (2):
CARHR028290, CARHR028330

Protein biosynthesis > organelle machinery > plastidial ribosome > large ribosomal subunit proteome > component psRPL3 (1):
- CARHR138100

Protein biosynthesis > organelle machinery > plastidial ribosome > large ribosomal subunit proteome > component psRPL35 (1):
- CARHR118260

Protein biosynthesis > organelle machinery > plastidial ribosome > large ribosomal subunit proteome > component psRPL36 (1):
CARHR282240

Protein biosynthesis > organelle machinery > plastidial ribosome > large ribosomal subunit proteome > component psPSRP5 (1):
- CARHR167060

Protein biosynthesis > organelle machinery > plastidial ribosome > large ribosomal subunit proteome > component psPSRP6 (1):
CARHR195300

Protein biosynthesis > organelle machinery > plastidial ribosome > large ribosomal subunit proteome > component psRPL4 (1):
- CARHR007030

Protein biosynthesis > organelle machinery > plastidial ribosome > large ribosomal subunit proteome > component psRPL5 (1):
CARHR249010

Protein biosynthesis > organelle machinery > plastidial ribosome > large ribosomal subunit proteome > component psRPL6 (1):
CARHR004660

Protein biosynthesis > organelle machinery > plastidial ribosome > large ribosomal subunit proteome > component psRPL9 (1):
CARHR151120

Protein biosynthesis > organelle machinery > plastidial ribosome > large ribosomal subunit proteome > component psRPL10 or mtRPL10 (2):
CARHR086910 CARHR199930

Protein biosynthesis > organelle machinery > plastidial ribosome > large ribosomal subunit proteome > component psRPL11 (2):
CARHR032330 CARHR151050
